One subsystem of EMBL GEMs Mycobacterium salmoniphilum D16Q15, a genome-scale metabolic model of Mycobacterium salmoniphilum D16Q15: 14 reactions and 29 genes.
The model file names no subsystems; reactions are grouped by the subsystem or pathway that their identifiers have in BiGG, VMH, KEGG or MetaCyc, so a group may be only a fragment of its pathway.

1. Cytochrome oxidase bd (ubiquinol-8: 2 protons)
   2 H+ [cytosol] + 0.5 O2 [cytosol] + Ubiquinol-8 [cytosol] => H2O [cytosol] + Ubiquinone-8 [cytosol] + 2 H+ [extracellular space]
   Genes: WP_078326963.1 and WP_078326964.1 and WP_078326965.1 and WP_078326966.1

2. L-Lactate dehydrogenase (ubiquinone), EC 1.1.2.3
   L-Lactate + Ubiquinone-8 => Pyruvate + Ubiquinol-8  (cytosol)
   Genes: WP_078326378.1

3. Pyruvate oxidase
   H2O + Pyruvate + Ubiquinone-8 => Acetate + CO2 + Ubiquinol-8  (cytosol)
   Genes: WP_078325744.1

4. L-Lactate dehydrogenase (menaquinone), EC 1.1.2.3
   L-Lactate + Menaquinone 8 => Menaquinol 8 + Pyruvate  (cytosol)
   Genes: WP_078326378.1

5. NADH dehydrogenase (menaquinone-8 & 0 protons)
   H+ + Menaquinone 8 + Nicotinamide adenine dinucleotide - reduced => Menaquinol 8 + Nicotinamide adenine dinucleotide  (cytosol)
   Genes: WP_078325053.1 or WP_099051817.1

6. NADH dehydrogenase (ubiquinone-8 )
   H+ + Nicotinamide adenine dinucleotide - reduced + Ubiquinone-8 => Nicotinamide adenine dinucleotide + Ubiquinol-8  (cytosol)
   Genes: WP_078325053.1 or WP_078327185.1 or WP_099051817.1

7. NADH dehydrogenase (demethylmenaquinone-8 & 0 protons)
   2-Demethylmenaquinone 8 + H+ + Nicotinamide adenine dinucleotide - reduced => 2-Demethylmenaquinol 8 + Nicotinamide adenine dinucleotide  (cytosol)
   Genes: WP_078325053.1 or WP_099051817.1

8. NADPH Quinone Reductase (Ubiquinone-8)
   H+ + Nicotinamide adenine dinucleotide phosphate - reduced + Ubiquinone-8 => Nicotinamide adenine dinucleotide phosphate + Ubiquinol-8  (cytosol)
   Genes: WP_078327070.1

9. NAD transhydrogenase, EC 1.6.1.3
   Nicotinamide adenine dinucleotide + Nicotinamide adenine dinucleotide phosphate - reduced => Nicotinamide adenine dinucleotide - reduced + Nicotinamide adenine dinucleotide phosphate  (cytosol)
   Genes: WP_078326848.1 or (DSM43276_RS22095 [WP_078294109_1] and WP_078325848.1 and WP_078325849.1)

10. Nitrite Reductase (NADH), EC 1.7.1.4
   5 H+ + 3 Nicotinamide adenine dinucleotide - reduced + Nitrite => 2 H2O + 3 Nicotinamide adenine dinucleotide + Ammonium  (cytosol)
   Genes: nirD [WP_070942004_1] and WP_078324115.1 and WP_078325484.1

11. QRr
   H+ + Nicotinamide adenine dinucleotide phosphate - reduced + Ubiquinone => Nicotinamide adenine dinucleotide phosphate + Ubiquinol  (cytosol)
   Genes: WP_078324263.1

12. Thioredoxin reductase (NADPH), EC 1.8.1.9
   H+ + Nicotinamide adenine dinucleotide phosphate - reduced + Oxidized thioredoxin => Nicotinamide adenine dinucleotide phosphate + Reduced thioredoxin  (cytosol)
   Genes: WP_078325676.1 or WP_078326787.1 or WP_078327053.1 or WP_099051506.1

13. CYO1a
   2 H+ [cytosol] + 2 Ferricytochrome c [cytosol] + Ubiquinol [cytosol] => 2 H+ [extracellular space] + 2 Ferrocytochrome c C42H53FeN8O6S2 [cytosol] + Ubiquinone [cytosol]
   Genes: qcrC [WP_078326453_1] and WP_078326454.1 and WP_099051741.1

14. CYO1b
   0.5 O2 + 2 Ferrocytochrome c C42H53FeN8O6S2 => H2O + 2 Ferricytochrome c  (cytosol)
   Genes: ctaD [WP_078293961_1] and WP_078326452.1 and WP_099051727.1 and WP_099051792.1

Genes: qcrC, WP_078326454.1, WP_099051741.1, ctaD, WP_078326452.1, WP_099051727.1, WP_099051792.1, WP_078326963.1, WP_078326964.1, WP_078326965.1, WP_078326966.1, WP_078326378.1, WP_078325053.1, WP_099051817.1, WP_078327185.1, WP_078327070.1, WP_078326848.1, DSM43276_RS22095, WP_078325848.1, WP_078325849.1, nirD, WP_078324115.1, WP_078325484.1, WP_078325744.1, WP_078324263.1, WP_078325676.1, WP_078326787.1, WP_078327053.1, WP_099051506.1

Subsystem: Oxidative Phosphorylation